Folate biosynthesis in Saccharomyces eubayanus
Subsystem of ecModel_batch_improved (Yeast-Species-GEMs, ec_Saccharomyces_eubayanus_GEM), a genome-scale metabolic model of Saccharomyces eubayanus. It holds 17 reactions and 9 genes.

1. 4-amino-4-deoxychorismate synthase (r_0066), EC 2.6.1.85
   chorismate + L-glutamine => 4-amino-4-deoxychorismate + L-glutamate  (cytoplasm)
   Genes: A0A0L8RCM5_SACEU

2. dihydrofolate synthase (No1) (r_0346No1)
   7,8-dihydropteroate + ATP + L-glutamate + 0.042517 prot_A0A0L8RDZ4 => ADP + dihydrofolic acid + H+ + phosphate  (cytoplasm)
   Genes: A0A0L8RDZ4_SACEU

3. dihydrofolate reductase (r_0344), EC 1.5.1.3
   dihydrofolic acid + H+ + NADPH => NADP(+) + THF  (cytoplasm)
   Genes: A0A0L8RC10_SACEU

4. tetrahydrofolate:L-glutamate gamma-ligase (ADP-forming) (arm) (arm_r_1031)
   ATP + L-glutamate + THF => pmet_r_1031  (cytoplasm)
   Genes: A0A0L8RFI2_SACEU or A0A0L8RBB3_SACEU

5. tetrahydrofolate:L-glutamate gamma-ligase (ADP-forming) (No1) (r_1031No1)
   pmet_r_1031 + 0.00013889 prot_A0A0L8RFI2 => 5,6,7,8-tetrahydrofolyl-L-glutamic acid + ADP + H+ + phosphate  (cytoplasm)
   Genes: A0A0L8RFI2_SACEU

6. tetrahydrofolate:L-glutamate gamma-ligase (ADP-forming) (reversible) (arm) (arm_r_1031_REV)
   5,6,7,8-tetrahydrofolyl-L-glutamic acid + ADP + H+ + phosphate => pmet_r_1031_REV  (cytoplasm)
   Genes: A0A0L8RFI2_SACEU or A0A0L8RBB3_SACEU

7. tetrahydrofolate:L-glutamate gamma-ligase (ADP-forming) (reversible) (No1) (r_1031_REVNo1)
   0.00013889 prot_A0A0L8RFI2 + pmet_r_1031_REV => ATP + L-glutamate + THF  (cytoplasm)
   Genes: A0A0L8RFI2_SACEU

8. tetrahydrofolate:L-glutamate gamma-ligase (ADP-forming) (reversible) (No2) (r_1031_REVNo2)
   0.00013889 prot_A0A0L8RBB3 + pmet_r_1031_REV => ATP + L-glutamate + THF  (cytoplasm)
   Genes: A0A0L8RBB3_SACEU

9. tetrahydrofolate:L-glutamate gamma-ligase (ADP-forming) (No2) (r_1031No2)
   pmet_r_1031 + 0.00013889 prot_A0A0L8RBB3 => 5,6,7,8-tetrahydrofolyl-L-glutamic acid + ADP + H+ + phosphate  (cytoplasm)
   Genes: A0A0L8RBB3_SACEU

10. dihydrofolate reductase (r_0345), EC 1.5.1.3
   dihydrofolic acid + H+ + NADPH => NADP(+) + THF  (mitochondrion)
   Genes: A0A0L8RC10_SACEU

11. dihydroneopterin aldolase (r_0347), EC 2.5.1.15, 2.7.6.3, 4.1.2.25
   7,8-dihydroneopterin => 2-amino-6-(hydroxymethyl)-7,8-dihydropteridin-4-ol + glycolaldehyde  (mitochondrion)
   Genes: A0A0L8RBU3_SACEU

12. 2-amino-4-hydroxy-6-hydroxymethyldihydropteridine diphosphokinase (r_0017), EC 2.5.1.15, 2.7.6.3, 4.1.2.25
   2-amino-6-(hydroxymethyl)-7,8-dihydropteridin-4-ol + ATP => (2-amino-4-hydroxy-7,8-dihydropteridin-6-yl)methyl trihydrogen diphosphate + AMP + H+  (mitochondrion)
   Genes: A0A0L8RBU3_SACEU

13. dihydropteroate synthase (r_0351), EC 2.5.1.15, 2.7.6.3, 4.1.2.25
   (2-amino-4-hydroxy-7,8-dihydropteridin-6-yl)methyl trihydrogen diphosphate + 4-aminobenzoate => 7,8-dihydropteroate + diphosphate  (mitochondrion)
   Genes: A0A0L8RBU3_SACEU

14. dihydropteroate synthase (r_0350), EC 2.5.1.15, 2.7.6.3, 4.1.2.25
   2-amino-6-(hydroxymethyl)-7,8-dihydropteridin-4-ol + 4-aminobenzoate => 7,8-dihydropteroate + H2O  (mitochondrion)
   Genes: A0A0L8RBU3_SACEU

15. GTP cyclohydrolase I (r_0524), EC 3.5.4.16
   GTP + H2O => 7,8-dihydroneopterin 3'-triphosphate + formate + H+  (cytoplasm)
   Genes: A0A0L8RK98_SACEU

16. alkaline phosphatase (dihydroneopterin) (No1) (r_0188No1)
   7,8-dihydroneopterin 3'-triphosphate + 3 H2O + 1.2346e-07 prot_A0A0L8RPC2 => 7,8-dihydroneopterin + 2 H+ + 3 phosphate  (cytoplasm)
   Genes: A0A0L8RPC2_SACEU

17. GTP cyclohydrolase II (r_0525), EC 3.5.4.25
   GTP + 3 H2O => 2,5-diamino-4-hydroxy-6-(5-phosphoribosylamino)pyrimidine + diphosphate + formate + 2 H+  (cytoplasm)
   Genes: A0A0L8RMY6_SACEU

Genes: A0A0L8RBU3_SACEU, A0A0L8RCM5_SACEU, A0A0L8RC10_SACEU, A0A0L8RK98_SACEU, A0A0L8RMY6_SACEU, A0A0L8RPC2_SACEU, A0A0L8RDZ4_SACEU, A0A0L8RFI2_SACEU, A0A0L8RBB3_SACEU